# Protein homeostasis > proteolysis > serine-type peptidase activities > S8-class protease (subtilisin) families

Organism: Triticum aestivum
Source: MapMan bin assignment (PLAZA 5.0)

Protein homeostasis > proteolysis > serine-type peptidase activities > S8-class protease (subtilisin) families > protease (SBT1) (38):
- LOC100192160 (subtilisin-like protease SBT1.4)
- LOC123046254 (subtilisin-like protease SBT1.3)
- LOC123054124 (subtilisin-like protease SBT1.3)
- LOC123057048 (subtilisin-like protease SBT3)
- LOC123057229 (subtilisin-like protease SBT3)
- LOC123063046 (subtilisin-like protease SBT1.5)
- LOC123080252 (subtilisin-like protease SBT1.5)
- LOC123083106 (subtilisin-like protease SBT1.2)
- LOC123085194 (subtilisin-like protease SBT1.6)
- LOC123086852 (subtilisin-like protease SBT1.7)
- LOC123089327 (subtilisin-like protease SBT1.2)
- LOC123091124 (subtilisin-like protease SBT1.7)
- LOC123092800 (subtilisin-like protease SBT1.6)
- LOC123093231 (subtilisin-like protease SBT3)
- LOC123096124 (subtilisin-like protease SBT1.7)
- LOC123098093 (subtilisin-like protease SBT1.6)
- LOC123098746 (subtilisin-like protease SBT1.2)
- LOC123103748 (subtilisin-like protease SBT1.8)
- LOC123105112 (subtilisin-like protease SBT1.7)
- LOC123111964 (subtilisin-like protease SBT1.8)
- LOC123113405 (subtilisin-like protease SBT1.7)
- LOC123121532 (subtilisin-like protease SBT1.8)
- LOC123122923 (subtilisin-like protease SBT1.7)
- LOC123128628 (subtilisin-like protease SBT1.4)
- LOC123133932 (subtilisin-like protease SBT3)
- LOC123138516 (subtilisin-like protease SBT1.4)
- LOC123149298 (subtilisin-like protease SBT3)
- LOC123150099 (subtilisin-like protease SBT1.8)
- LOC123157019 (subtilisin-like protease SBT1.8)
- LOC123165025 (subtilisin-like protease SBT1.8)
- LOC123168342 (subtilisin-like protease SBT3)
- LOC123182150 (subtilisin-like protease SBT3)
- LOC123190019 (subtilisin-like protease SBT1.3)
- TraesCS3A03G0899300
- TraesCS3B03G1023500
- TraesCS3D03G0825700
- TraesCS6A03G0341700
- TraesCS6A03G0871500

Protein homeostasis > proteolysis > serine-type peptidase activities > S8-class protease (subtilisin) families > protease (SBT2) (10):
LOC123046197 LOC123051076 LOC123054075 LOC123062183 LOC123070916 LOC123079299 LOC123148665 LOC123156970 LOC123164898 LOC123189951

Protein homeostasis > proteolysis > serine-type peptidase activities > S8-class protease (subtilisin) families > protease (SBT3) (6):
LOC123104531, LOC123112811, LOC123084878, LOC123098477, LOC123095195, LOC123122294

Protein homeostasis > proteolysis > serine-type peptidase activities > S8-class protease (subtilisin) families > protease (SBT4) (1):
- LOC123157619 (subtilisin-like protease SBT4.9)

Protein homeostasis > proteolysis > serine-type peptidase activities > S8-class protease (subtilisin) families > protease (SBT5) (13):
- LOC123062010 (subtilisin-like protease SBT5.6)
- LOC123070712 (subtilisin-like protease SBT5.6)
- LOC123079122 (subtilisin-like protease SBT5.6)
- LOC123107208 (subtilisin-like protease SBT5.3)
- LOC123110188 (subtilisin-like protease SBT5.3)
- LOC123112327 (subtilisin-like protease SBT5.3)
- LOC123121856 (subtilisin-like protease SBT5.3)
- LOC123132611 (subtilisin-like protease SBT5.3)
- LOC123152061 (subtilisin-like protease SBT5.3)
- LOC123163210 (subtilisin-like protease SBT5.3)
- LOC123167330 (subtilisin-like protease SBT5.3)
- LOC123190341 (CO(2)-response secreted protease)
- TraesCS5D03G0083700

Protein homeostasis > proteolysis > serine-type peptidase activities > S8-class protease (subtilisin) families > protease (SBT6.1) (3):
LOC123154733 LOC123159906 LOC123169567

Protein homeostasis > proteolysis > serine-type peptidase activities > S8-class protease (subtilisin) families > protease (SBT6.2) (3):
LOC123137711 LOC123145014 TraesCS6A03G0669600

Identifier: 19.4.2.1
Parent bin: Protein homeostasis > proteolysis > serine-type peptidase activities
Child terms with annotated genes: Protein homeostasis > proteolysis > serine-type peptidase activities > S8-class protease (subtilisin) families > protease (SBT1) (38); Protein homeostasis > proteolysis > serine-type peptidase activities > S8-class protease (subtilisin) families > protease (SBT2) (10); Protein homeostasis > proteolysis > serine-type peptidase activities > S8-class protease (subtilisin) families > protease (SBT3) (6); Protein homeostasis > proteolysis > serine-type peptidase activities > S8-class protease (subtilisin) families > protease (SBT4) (1); Protein homeostasis > proteolysis > serine-type peptidase activities > S8-class protease (subtilisin) families > protease (SBT5) (13); Protein homeostasis > proteolysis > serine-type peptidase activities > S8-class protease (subtilisin) families > protease (SBT6.1) (3); Protein homeostasis > proteolysis > serine-type peptidase activities > S8-class protease (subtilisin) families > protease (SBT6.2) (3)
